# Amino acid metabolism > biosynthesis > aspartate family > aspartate-derived amino acids > methionine > L-homocysteine S-methyltransferase activities > methyl-tetrahydrofolate-dependent methionine synthase

Organism: Actinidia chinensis
Source: MapMan bin assignment (PLAZA 5.0)

Genes assigned to this bin (4):
- Actinidia03939
- Actinidia06202
- Actinidia12896
- Actinidia37801

Identifier: 4.1.2.2.6.2.1
Parent bin: Amino acid metabolism > biosynthesis > aspartate family > aspartate-derived amino acids > methionine > L-homocysteine S-methyltransferase activities
